# Cucsa.112320 targets

Organism: Cucumis sativus
Source: PlantRegMap
Method: promoter scan with the factor's binding motif, no further support

Genes with the motif in their promoter (122):
Cucsa.256820, Cucsa.094720, Cucsa.046170, Cucsa.359170, Cucsa.118230, Cucsa.152920, Cucsa.247040, Cucsa.065360, Cucsa.129990, Cucsa.165560, Cucsa.022810, Cucsa.091250, Cucsa.265760, Cucsa.119100, Cucsa.008900, Cucsa.176170, Cucsa.252150, Cucsa.384880, Cucsa.019590, Cucsa.176090, Cucsa.378860, Cucsa.157420, Cucsa.137570, Cucsa.370430, Cucsa.395050,
Cucsa.383270, Cucsa.218130, Cucsa.228020, Cucsa.240790, Cucsa.231840, Cucsa.101300, Cucsa.291520, Cucsa.375240, Cucsa.074510, Cucsa.239760, Cucsa.032490, Cucsa.113410, Cucsa.158130, Cucsa.387980, Cucsa.158160, Cucsa.175970, Cucsa.149420, Cucsa.273160, Cucsa.252440, Cucsa.192700, Cucsa.176880, Cucsa.126000, Cucsa.235720, Cucsa.256830, Cucsa.067170,
Cucsa.139190, Cucsa.349870, Cucsa.218380, Cucsa.167490, Cucsa.137710, Cucsa.365750, Cucsa.201110, Cucsa.170820, Cucsa.385700, Cucsa.120320, Cucsa.139450, Cucsa.212220, Cucsa.144370, Cucsa.112540, Cucsa.193030, Cucsa.253540, Cucsa.323800, Cucsa.059780, Cucsa.325500, Cucsa.192550, Cucsa.076050, Cucsa.059560, Cucsa.112000, Cucsa.117180, Cucsa.251000,
Cucsa.047890, Cucsa.010820, Cucsa.013000, Cucsa.357540, Cucsa.141610, Cucsa.152850, Cucsa.242060, Cucsa.285640, Cucsa.375880, Cucsa.386150, Cucsa.334760, Cucsa.097020, Cucsa.098760, Cucsa.339210, Cucsa.099400, Cucsa.328430, Cucsa.087520, Cucsa.000490, Cucsa.338520, Cucsa.103990, Cucsa.388620, Cucsa.363990, Cucsa.244650, Cucsa.237210, Cucsa.100060,
Cucsa.077990, Cucsa.308490, Cucsa.357490, Cucsa.320270, Cucsa.232510, Cucsa.124680, Cucsa.033720, Cucsa.226910, Cucsa.251620, Cucsa.014940, Cucsa.257670, Cucsa.336960, Cucsa.047290, Cucsa.274800, Cucsa.061740, Cucsa.041770, Cucsa.178130, Cucsa.175650, Cucsa.084300, Cucsa.180570, Cucsa.258750, Cucsa.109080
